Organism: Vibrio brasiliensis LMG 20546. Proteins placed by automatic annotation (unreviewed entries).

Sub-pathway: CO(2) and NH(3) from urea (urease route)
Step 1 of 1: urease (EC 3.5.1.5). Genes: ureA (VIBR0546_17603, E8LWW8), ureB (VIBR0546_17608, E8LWW9), ureC (VIBR0546_17613, E8LWX0)
  urea + 2 H2O + H(+) = hydrogencarbonate + 2 NH4(+) [RHEA:20557]

Pathway: urea degradation (nitrogen metabolism) in Vibrio brasiliensis LMG 20546.
